AMP biosynthesis via de novo pathway in Syphacia muris

Class: Purine metabolism. Proteins placed by automatic annotation (unreviewed entries).

Sub-pathway: AMP from IMP
Step 1 of 2: adenylosuccinate synthase (EC 6.3.4.4). Genes: A0A0N5AM68
  IMP + L-aspartate + GTP = N(6)-(1,2-dicarboxyethyl)-AMP + GDP + phosphate + 2 H(+) [RHEA:15753]
